Carbon fixation pathways in prokaryotes - Mycoplasma tullyi
KEGG pathway mtuy00720
Organism: Mycoplasma tullyi (Prokaryotes > Bacteria > Mycoplasmatota > Mycoplasma)
Genes are placed on KEGG's reference pathway by orthology. The organism may not use every step.
Class: Metabolism > Energy metabolism

Carbon fixation is an important pathway for autotrophs living in various environments. Plants and cyanobacteria fix CO2 as organic compounds using solar energy mainly by the reductive pentose phosphate cycle (also called Calvin cycle, Calvin-Benson cycle, or Calvin-Benson-Bassham cycle). There are, at least, five additional carbon fixation pathways known to exist in autotrophic bacteria and archaea, which differ in reducing compounds, energy source, and oxygen sensitivity of enzymes. (i) The reductive citric acid cycle (Arnon-Buchanan cycle) is found in microaerophiles and anaerobes, such as green sulfur bacteria. In one complete turn of this cycle, four molecules of CO2 are fixed by the enzymes that are sensitive to oxygen, resulting in the production of one molecule of oxaloacetate, which is itself an intermediate of the cycle. (ii) The reductive acetyl-CoA pathway (Wood-Ljungdahl pathway) is found in strictly anaerobic bacteria and archaea (Proteobacteria, Planctomycetes, Spirochaetes, and Euryarchaeota), some of which are methane-forming. A bifunctional enzyme, carbon monoxide dehydrogenase/acetyl-CoA synthase, catalyzes the reactions from CO2 to CO and from CO2 to a methyl group, and then to generate acetyl-CoA. (iii) The 3-hydroxypropionate bicycle is found in some green non-sulphur bacteria of the family Chloroflexaceae. In one complete turn of this bicycle, three molecules of bicarbonate are converted into one molecule of pyruvate. In addition, this bicycle provides the secondary benefit of useful intermediates for biosynthesis: acetyl-CoA, glyoxylate, and succinyl-CoA. (iv) The hydroxypropionate-hydroxybutyrate cycle is found in aerobic Crenarchaeota, Acidianus, Metallosphaera, and Sulfolobales. Some of the intermediates and the carboxylation reactions are the same as in the 3-hydroxypropionate bicycle. One complete turn of this cycle generates two molecules of acetyl-CoA, one of which is reutilized in the the cycle and the other is removed for cell material biosynthesis. (v) The dicarboxylate-hydroxybutyrate cycle was named after its intermediates: succinate (a kind of dicarboxylate) and hydroxybutyrate. This cycle has been found only in Ignicoccus hospitals, a strictly anaerobic hyperthermophilic archaea. Recent genome study suggests that this cycle may exist in Desulfurococcales (to which Ignicoccus belongs) and Thermoproteales (a taxon close to the origin of archaea). The first half of the cycle, from acetyl-CoA to succinate-CoA, corresponds to the reductive citric acid cycle and the latter half of the cycle, from succinate-CoA to two molecules of acetyl-CoA, corresponds to the hydroxypropionate-hydroxybutyrate cycle.

Phosphate acetyltransferase-acetate kinase pathway, acetyl-CoA => acetate (module M00579, complete in this genome):
1) Acetyl-CoA <=> Acetyl phosphate. Acetyl-CoA + Orthophosphate <=> CoA + Acetyl phosphate (R00230, EC 2.3.1.8). Catalysed by phosphate acetyltransferase: pta (H3143_03075).
2) Acetyl phosphate <=> Acetate. ATP + Acetate <=> ADP + Acetyl phosphate (R00315, EC 2.7.2.1). Catalysed by acetate kinase: H3143_02430.

Further reactions:
  10-Formyltetrahydrofolate => 5,10-Methenyltetrahydrofolate. 5,10-Methenyltetrahydrofolate + H2O <=> 10-Formyltetrahydrofolate + H+ (R01655, EC 3.5.4.9). Catalysed by methylenetetrahydrofolate dehydrogenase (NADP+) / methenyltetrahydrofolate cyclohydrolase: H3143_03395.
  5,10-Methenyltetrahydrofolate => 5,10-Methylenetetrahydrofolate. 5,10-Methylenetetrahydrofolate + NADP+ <=> 5,10-Methenyltetrahydrofolate + NADPH (R01220, EC 1.5.1.5). Catalysed by methylenetetrahydrofolate dehydrogenase (NADP+) / methenyltetrahydrofolate cyclohydrolase: H3143_03395.

Modules complete in this genome:
  Phosphate acetyltransferase-acetate kinase pathway, acetyl-CoA => acetate (M00579)
